MapMan bin: Protein homeostasis > ubiquitin-proteasome system > 26S proteasome > 19S regulatory particle > lid subcomplex
Species: Cucumis sativus
Database: MapMan bin assignment (MapMan store resource 536)
Identifier: 19.2.5.2.2
Parent bin: Protein homeostasis > ubiquitin-proteasome system > 26S proteasome > 19S regulatory particle
Child terms with annotated genes: Protein homeostasis > ubiquitin-proteasome system > 26S proteasome > 19S regulatory particle > lid subcomplex > regulatory component RPN3 (2); Protein homeostasis > ubiquitin-proteasome system > 26S proteasome > 19S regulatory particle > lid subcomplex > regulatory component RPN5 (1); Protein homeostasis > ubiquitin-proteasome system > 26S proteasome > 19S regulatory particle > lid subcomplex > regulatory component RPN6 (1); Protein homeostasis > ubiquitin-proteasome system > 26S proteasome > 19S regulatory particle > lid subcomplex > regulatory component RPN7 (1); Protein homeostasis > ubiquitin-proteasome system > 26S proteasome > 19S regulatory particle > lid subcomplex > regulatory component RPN8 (1); Protein homeostasis > ubiquitin-proteasome system > 26S proteasome > 19S regulatory particle > lid subcomplex > regulatory component RPN9 (1); Protein homeostasis > ubiquitin-proteasome system > 26S proteasome > 19S regulatory particle > lid subcomplex > regulatory component RPN11 (1); Protein homeostasis > ubiquitin-proteasome system > 26S proteasome > 19S regulatory particle > lid subcomplex > regulatory component RPN12 (1)

Protein homeostasis > ubiquitin-proteasome system > 26S proteasome > 19S regulatory particle > lid subcomplex > regulatory component RPN3 (2):
csav3_6g006240, csav3_7g001120

Protein homeostasis > ubiquitin-proteasome system > 26S proteasome > 19S regulatory particle > lid subcomplex > regulatory component RPN5 (1):
- csav3_2g017820

Protein homeostasis > ubiquitin-proteasome system > 26S proteasome > 19S regulatory particle > lid subcomplex > regulatory component RPN6 (1):
csav3_6g016920

Protein homeostasis > ubiquitin-proteasome system > 26S proteasome > 19S regulatory particle > lid subcomplex > regulatory component RPN7 (1):
- csav3_1g009320

Protein homeostasis > ubiquitin-proteasome system > 26S proteasome > 19S regulatory particle > lid subcomplex > regulatory component RPN8 (1):
csav3_3g034050

Protein homeostasis > ubiquitin-proteasome system > 26S proteasome > 19S regulatory particle > lid subcomplex > regulatory component RPN9 (1):
csav3_3g001250

Protein homeostasis > ubiquitin-proteasome system > 26S proteasome > 19S regulatory particle > lid subcomplex > regulatory component RPN11 (1):
csav3_4g034160

Protein homeostasis > ubiquitin-proteasome system > 26S proteasome > 19S regulatory particle > lid subcomplex > regulatory component RPN12 (1):
- csav3_4g006830
